MapMan bin: RNA biosynthesis > DNA-dependent RNA polymerase (Pol) complexes > Pol I-V shared regulatory components > subunit 9
Species: Dioscorea dumetorum
Database: MapMan bin assignment (PLAZA 5.0)
Identifier: 15.1.6.7
Parent bin: RNA biosynthesis > DNA-dependent RNA polymerase (Pol) complexes > Pol I-V shared regulatory components

Genes assigned to this bin (3):
- DDU082G0024
- DDU049G0571
- DDU479G0251
